Regulon: Rsa1.0_00737.1_g00013.1 targets
Species: Raphanus sativus
Database: PlantRegMap
Method: promoter motif matches that lie in conserved elements or pass the FunTFBS conservation filter

Targets with a functional binding site (FunTFBS) (19):
Rsa1.0_00123.1_g00013.1, Rsa1.0_00419.1_g00022.1, Rsa1.0_00472.1_g00018.1, Rsa1.0_00476.1_g00038.1, Rsa1.0_00516.1_g00009.1, Rsa1.0_00568.1_g00009.1, Rsa1.0_00755.1_g00012.1, Rsa1.0_00999.1_g00003.1, Rsa1.0_01012.1_g00003.1, Rsa1.0_01458.1_g00009.1, Rsa1.0_02103.1_g00005.1, Rsa1.0_02197.1_g00007.1, Rsa1.0_02931.1_g00005.1, Rsa1.0_03171.1_g00003.1, Rsa1.0_04071.1_g00002.1, Rsa1.0_04700.1_g00003.1, Rsa1.0_04891.1_g00003.1, Rsa1.0_05084.1_g00001.1, Rsa1.0_06488.1_g00003.1

Targets with a motif in a conserved element (73):
Rsa1.0_04085.1_g00001.1, Rsa1.0_02004.1_g00008.1, Rsa1.0_01302.1_g00005.1, Rsa1.0_00201.1_g00001.1, Rsa1.0_00055.1_g00004.1, Rsa1.0_06458.1_g00001.1, Rsa1.0_06165.1_g00003.1, Rsa1.0_00065.1_g00053.1, Rsa1.0_00196.1_g00006.1, Rsa1.0_04002.1_g00004.1, Rsa1.0_06288.1_g00004.1, Rsa1.0_06469.1_g00001.1, Rsa1.0_00016.1_g00089.1, Rsa1.0_00046.1_g00031.1, Rsa1.0_01770.1_g00002.1, Rsa1.0_03828.1_g00004.1, Rsa1.0_00065.1_g00061.1, Rsa1.0_00990.1_g00004.1, Rsa1.0_01104.1_g00030.1, Rsa1.0_05410.1_g00001.1, Rsa1.0_02903.1_g00008.1, Rsa1.0_02259.1_g00006.1, Rsa1.0_02865.1_g00002.1, Rsa1.0_00192.1_g00002.1, Rsa1.0_01429.1_g00009.1,
Rsa1.0_01194.1_g00009.1, Rsa1.0_00860.1_g00006.1, Rsa1.0_00477.1_g00010.1, Rsa1.0_00065.1_g00052.1, Rsa1.0_00071.1_g00008.1, Rsa1.0_05006.1_g00002.1, Rsa1.0_00032.1_g00012.1, Rsa1.0_00556.1_g00034.1, Rsa1.0_00128.1_g00053.1, Rsa1.0_00387.1_g00044.1, Rsa1.0_01429.1_g00008.1, Rsa1.0_02233.1_g00002.1, Rsa1.0_01562.1_g00003.1, Rsa1.0_02963.1_g00006.1, Rsa1.0_00056.1_g00055.1, Rsa1.0_02375.1_g00005.1, Rsa1.0_06165.1_g00002.1, Rsa1.0_00107.1_g00048.1, Rsa1.0_01339.1_g00008.1, Rsa1.0_03418.1_g00003.1, Rsa1.0_01544.1_g00012.1, Rsa1.0_01121.1_g00005.1, Rsa1.0_01121.1_g00004.1, Rsa1.0_00201.1_g00041.1, Rsa1.0_05097.1_g00005.1,
Rsa1.0_01770.1_g00001.1, Rsa1.0_01016.1_g00021.1, Rsa1.0_01026.1_g00007.1, Rsa1.0_00128.1_g00054.1, Rsa1.0_00174.1_g00008.1, Rsa1.0_00101.1_g00011.1, Rsa1.0_02259.1_g00007.1, Rsa1.0_02937.1_g00001.1, Rsa1.0_01461.1_g00009.1, Rsa1.0_04062.1_g00002.1, Rsa1.0_05804.1_g00002.1, Rsa1.0_00385.1_g00014.1, Rsa1.0_00201.1_g00014.1, Rsa1.0_00521.1_g00005.1, Rsa1.0_01570.1_g00007.1, Rsa1.0_02274.1_g00006.1, Rsa1.0_02266.1_g00006.1, Rsa1.0_02660.1_g00001.1, Rsa1.0_00097.1_g00023.1, Rsa1.0_00180.1_g00009.1, Rsa1.0_01149.1_g00003.1, Rsa1.0_01739.1_g00005.1, Rsa1.0_01332.1_g00005.1
